Carbon fixation in photosynthetic organisms in Nocardia araoensis NBRC 100135
Subsystem of 1206722.4 (emmamglass/ProbioticsAndWomensHealth), a genome-scale metabolic model of Nocardia araoensis NBRC 100135. It holds 3 reactions and 6 genes.
The model file names no subsystems; reactions are grouped by the subsystem or pathway that their identifiers have in BiGG, VMH, KEGG or MetaCyc, so a group may be only a fragment of its pathway.
Identifiers like rfa:A3L23_04943 are KEGG genes, often of other species, which seem to stand in for this genome's matching genes.

1. Transketolase, Putative (rxn31366_c), EC 2.2.1.1
   D-fructose-6-phosphate + Glyceraldehyde3-phosphate ⇌ D-Xylulose5-phosphate + D-Erythrose4-phosphate  (cytosol)
   Genes: rfa:A3L23_04943 or ncy:NOCYR_3442 or apv:Apar_0129

2. Sedoheptulose 1,7-Bisphosphate D-Glyceraldehyde-3-Phosphate-Lyase (rxn31868_c), EC 4.1.2.-, 4.1.2.13
   Glycerone-phosphate + D-Erythrose4-phosphate ⇌ Sedoheptulose 1,7-bisphosphate  (cytosol)
   Genes: ncy:NOCYR_5230 or noz:DMB37_18165

3. D-fructose-6-phosphate D-erythrose-4-phosphate-lyase (adding phosphate, acetyl-phosphate-forming) (rxn15060_c), EC 4.1.2.22
   6-O-phosphonato-beta-D-fructofuranose + Phosphate → H2O + Acetylphosphate + D-Erythrose4-phosphate  (cytosol)
   Genes: nbr:O3I_008795